Lysine biosynthesis - Candidatus Andeanibacterium colombiense
KEGG pathway acob00300
Organism: Candidatus Andeanibacterium colombiense (Prokaryotes > Bacteria > Alphaproteobacteria > Andeanibacterium)
Genes are placed on KEGG's reference pathway by orthology. The organism may not use every step.
Class: Metabolism > Amino acid metabolism

Lysine biosynthesis, succinyl-DAP pathway, aspartate => lysine (module M00016, complete in this genome):
1. L-Aspartate => 4-Phospho-L-aspartate. ATP + L-Aspartate <=> ADP + 4-Phospho-L-aspartate (R00480, EC 2.7.2.4). Catalysed by aspartate kinase: P0Y56_11915.
2. 4-Phospho-L-aspartate => L-Aspartate 4-semialdehyde. L-Aspartate 4-semialdehyde + Orthophosphate + NADP+ <=> 4-Phospho-L-aspartate + NADPH + H+ (R02291, EC 1.2.1.11). Catalysed by aspartate-semialdehyde dehydrogenase: P0Y56_03055, P0Y56_10295.
3. L-Aspartate 4-semialdehyde => (2S,4S)-4-Hydroxy-2,3,4,5-tetrahydrodipicolinate. L-Aspartate 4-semialdehyde + Pyruvate <=> (2S,4S)-4-Hydroxy-2,3,4,5-tetrahydrodipicolinate + H2O (R10147, EC 4.3.3.7). Catalysed by 4-hydroxy-tetrahydrodipicolinate synthase: dapA (P0Y56_03395).
4. (2S,4S)-4-Hydroxy-2,3,4,5-tetrahydrodipicolinate => 2,3,4,5-Tetrahydrodipicolinate. 2,3,4,5-Tetrahydrodipicolinate + NAD+ + H2O <=> (2S,4S)-4-Hydroxy-2,3,4,5-tetrahydrodipicolinate + NADH + H+ (R04198, EC 1.17.1.8). Catalysed by 4-hydroxy-tetrahydrodipicolinate reductase: dapB (P0Y56_08275). Alternatively: 2,3,4,5-Tetrahydrodipicolinate + NADP+ + H2O <=> (2S,4S)-4-Hydroxy-2,3,4,5-tetrahydrodipicolinate + NADPH + H+ (R04199, EC 1.17.1.8). Catalysed by 4-hydroxy-tetrahydrodipicolinate reductase: dapB.
5. 2,3,4,5-Tetrahydrodipicolinate => N-Succinyl-2-L-amino-6-oxoheptanedioate. Succinyl-CoA + 2,3,4,5-Tetrahydrodipicolinate + H2O <=> CoA + N-Succinyl-2-L-amino-6-oxoheptanedioate (R04365, EC 2.3.1.117). Catalysed by 2,3,4,5-tetrahydropyridine-2,6-dicarboxylate N-succinyltransferase: dapD (P0Y56_06435).
6. N-Succinyl-2-L-amino-6-oxoheptanedioate <=> N-Succinyl-LL-2,6-diaminoheptanedioate. N-Succinyl-LL-2,6-diaminoheptanedioate + 2-Oxoglutarate <=> N-Succinyl-2-L-amino-6-oxoheptanedioate + L-Glutamate (R04475, EC 2.6.1.17). Catalysed by acetylornithine/N-succinyldiaminopimelate aminotransferase: P0Y56_11400; N-succinyldiaminopimelate aminotransferase: P0Y56_15610.
7. N-Succinyl-LL-2,6-diaminoheptanedioate => LL-2,6-Diaminoheptanedioate. N-Succinyl-LL-2,6-diaminoheptanedioate + H2O <=> Succinate + LL-2,6-Diaminoheptanedioate (R02734, EC 3.5.1.18). Catalysed by succinyl-diaminopimelate desuccinylase: dapE (P0Y56_12385).
8. LL-2,6-Diaminoheptanedioate <=> meso-2,6-Diaminoheptanedioate (R02735, EC 5.1.1.7). Catalysed by diaminopimelate epimerase: dapF (P0Y56_00285).
9. meso-2,6-Diaminoheptanedioate => L-Lysine. meso-2,6-Diaminoheptanedioate <=> L-Lysine + CO2 (R00451, EC 4.1.1.20). Catalysed by diaminopimelate decarboxylase: lysA (P0Y56_04575).

Further reactions:
  meso-2,6-Diaminoheptanedioate => UDP-N-acetylmuramoyl-L-alanyl-gamma-D-glutamyl-meso-2,6-diaminopimelate. ATP + UDP-N-acetylmuramoyl-L-alanyl-D-glutamate + meso-2,6-Diaminoheptanedioate <=> ADP + Orthophosphate + UDP-N-acetylmuramoyl-L-alanyl-gamma-D-glutamyl-meso-2,6-diaminopimelate (R02788, EC 6.3.2.13). Catalysed by UDP-N-acetylmuramoyl-L-alanyl-D-glutamate--2,6-diaminopimelate ligase: P0Y56_06995.
  UDP-N-acetylmuramoyl-L-alanyl-gamma-D-glutamyl-meso-2,6-diaminopimelate => UDP-N-acetylmuramoyl-L-alanyl-D-glutamyl-6-carboxy-L-lysyl-D-alanyl-D-alanine. ATP + UDP-N-acetylmuramoyl-L-alanyl-gamma-D-glutamyl-meso-2,6-diaminopimelate + D-Alanyl-D-alanine <=> ADP + Orthophosphate + UDP-N-acetylmuramoyl-L-alanyl-D-glutamyl-6-carboxy-L-lysyl-D-alanyl-D-alanine (R04617, EC 6.3.2.10). Catalysed by UDP-N-acetylmuramoyl-tripeptide--D-alanyl-D-alanine ligase: P0Y56_06990.
  L-Homoserine <=> L-Aspartate 4-semialdehyde. L-Homoserine + NAD+ <=> L-Aspartate 4-semialdehyde + NADH + H+ (R01773, EC 1.1.1.3). Catalysed by homoserine dehydrogenase: P0Y56_11530.
  L-Homoserine <=> L-Aspartate 4-semialdehyde. L-Homoserine + NADP+ <=> L-Aspartate 4-semialdehyde + NADPH + H+ (R01775, EC 1.1.1.3). Catalysed by homoserine dehydrogenase: P0Y56_11530.

Other genes on the map:
  P0Y56_00975: pyridoxal-dependent decarboxylase, exosortase

Modules complete in this genome:
  Lysine biosynthesis, succinyl-DAP pathway, aspartate => lysine (M00016)
